beta-Alanine metabolism - Acidithiobacillus sp. YTS05
KEGG pathway aciy00410
Organism: Acidithiobacillus sp. YTS05 (Prokaryotes > Bacteria > other Pseudomonadota > Acidithiobacillus)
The steps and any description are KEGG's general ones. This genome's genes are matched to them by orthology.
Class: Metabolism > Metabolism of other amino acids

## Pyrimidine degradation, uracil => beta-alanine, thymine => 3-aminoisobutanoate (module M00046, complete in this genome)
(1) Uracil <=> 5,6-Dihydrouracil. 5,6-Dihydrouracil + NAD+ <=> Uracil + NADH + H+ (R00977, EC 1.3.1.1). Catalysed by dihydropyrimidine dehydrogenase (NAD+) subunit PreT: MQE22_10500; dihydropyrimidine dehydrogenase (NAD+) subunit PreA: preA (MQE22_10495).
(2) 5,6-Dihydrouracil <=> 3-Ureidopropionate. 5,6-Dihydrouracil + H2O <=> 3-Ureidopropionate (R02269, EC 3.5.2.2). Catalysed by dihydropyrimidinase: hydA (MQE22_10490).
(3) 3-Ureidopropionate <=> beta-Alanine. 3-Ureidopropionate + H2O <=> beta-Alanine + CO2 + Ammonia (R00905, EC 3.5.1.6). Catalysed by beta-ureidopropionase: MQE22_10505.
(4) New starting compound: Thymine => (R)-5,6-Dihydrothymine. (R)-5,6-Dihydrothymine + NAD+ <=> Thymine + NADH + H+ (R11026, EC 1.3.1.1). Catalysed by dihydropyrimidine dehydrogenase (NAD+) subunit PreT: MQE22_10500; dihydropyrimidine dehydrogenase (NAD+) subunit PreA: preA.
(5) (R)-5,6-Dihydrothymine => (R)-3-Ureidoisobutyrate. (R)-5,6-Dihydrothymine + H2O <=> (R)-3-Ureidoisobutyrate (R03055, EC 3.5.2.2). Catalysed by dihydropyrimidinase: hydA.
(6) (R)-3-Ureidoisobutyrate => (R)-3-Amino-2-methylpropanoate. (R)-3-Ureidoisobutyrate + H2O <=> (R)-3-Amino-2-methylpropanoate + CO2 + Ammonia (R04666, EC 3.5.1.6). Catalysed by beta-ureidopropionase: MQE22_10505.

## Further reactions
* 3-Oxopropanoate <=> beta-Alanine. L-Alanine + 3-Oxopropanoate <=> Pyruvate + beta-Alanine (R00907, EC 2.6.1.18). Catalysed by beta-alanine--pyruvate transaminase: MQE22_10510.
* beta-Alanine => Pantothenate. ATP + (R)-Pantoate + beta-Alanine <=> AMP + Diphosphate + Pantothenate (R02473, EC 6.3.2.1). Catalysed by pantoate--beta-alanine ligase: panC (MQE22_04200).
* L-Aspartate => beta-Alanine. L-Aspartate <=> beta-Alanine + CO2 (R00489, EC 4.1.1.11, 4.1.1.15). Catalysed by aspartate 1-decarboxylase: MQE22_12480; glutamate decarboxylase: MQE22_06235.

## Compounds on the reference map, across all species
Acetyl-CoA; L-Aspartate; Malonyl-CoA; beta-Alanine; Propanoyl-CoA; Uracil; L-Histidine; 3-Oxopropanoate; Spermidine; 4-Aminobutanoate; Malonate; Carnosine; 5,6-Dihydrouracil; 4-Aminobutyraldehyde; Spermine; Propynoate; Pantothenate; Propenoyl-CoA; 1,3-Diaminopropane; 3-Hydroxypropanoate; N-Acetyl-beta-alanine; beta-Alanyl-N(pi)-methyl-L-histidine; beta-Alanyl-CoA; 3-Ureidopropionate; D-4'-Phosphopantothenate; Quinolinate; beta-Alanyl-L-arginine; beta-Alanyl-L-lysine; 3-Aminopropanal; 3-Hydroxypropionyl-CoA; beta-Nitropropanoate; 3-Aminopropiononitrile

## Modules complete in this genome
* Pyrimidine degradation, uracil => beta-alanine, thymine => 3-aminoisobutanoate (M00046)

## Related pathways
* Fatty acid biosynthesis; Pyrimidine metabolism; Alanine, aspartate and glutamate metabolism; Arginine and proline metabolism; Cyanoamino acid metabolism; Propanoate metabolism; Pantothenate and CoA biosynthesis
